Organism: Ignatzschineria rhizosphaerae HR5S32, genome GCF_022655595.1 (Gammaproteobacteria); 5 of 11 orthologous groups of one pathway present.

- Gdh, Glucose 1-dehydrogenase (COG1063; EC 1.1.1.47): MMG00_RS03805 (WP_242151646.1, 349 aa)
  (1) D-glucose + NADP(+) = D-glucono-1,5-lactone + NADPH + H(+). (2) D-glucose + NAD(+) = D-glucono-1,5-lactone + NADH + H(+)
- Gld, Glucose 1-dehydrogenase (COG2303; EC 1.1.5.9): MMG00_RS02005 (WP_242150664.1, 538 aa), MMG00_RS05445 (WP_255837808.1, 180 aa), MMG00_RS05450 (WP_242152542.1, 52 aa), MMG00_RS09095 (WP_242147576.1, 530 aa), MMG00_RS09405 (WP_242147690.1, 594 aa)
  a quinone + D-glucose = D-glucono-1,5-lactone + a quinol
- CutA, Glyceraldehyde dehydrogenase large chain (COG1529; EC 1.2.99.8): MMG00_RS12330 (WP_242148790.1, 980 aa)
  D-glyceraldehyde + A + H2O = (R)-glycerate + AH2 + H(+)
- CutC, Glyceraldehyde dehydrogenase small chain (COG2080; EC 1.2.99.8): MMG00_RS12335 (WP_270049309.1, 234 aa)
  D-glyceraldehyde + A + H2O = (R)-glycerate + AH2 + H(+)
- GarK, Glycerate 2-kinase (COG1929; EC 2.7.1.165): MMG00_RS13860 (WP_242149461.1, 382 aa)
  (R)-glycerate + ATP = (2R)-2-phosphoglycerate + ADP + H(+)
Not found in this genome: Gnl (COG3386), GntK (COG3265), GntF (COG1070), Gad (COG4948), CutB (COG1319), GckA (COG2379)

Pathway or system: Non-phosphorylated Entner-Doudoroff pathway.
